Phosphatidylinositol signaling pathway in Drosophila pseudoobscura pseudoobscura

Class: Signal transduction. Proteins placed by automatic annotation (unreviewed entries).

Other members. Genes: LOC6901629 (A0A6I8VIA6)
